One subsystem of EMBL GEMs Oceanisphaera psychrotolerans LAM WHM ZC, a genome-scale metabolic model of Oceanisphaera psychrotolerans LAM WHM ZC: 36 reactions and 32 genes.
The model file names no subsystems; reactions are grouped by the subsystem or pathway that their identifiers have in BiGG, VMH, KEGG or MetaCyc, so a group may be only a fragment of its pathway.

1. Acetaldehyde reversible transport
   Acetaldehyde [extracellular space] <=> Acetaldehyde [cytosol]
   Genes: none (spontaneous)

2. Adenine transport in via proton symport
   Adenine [extracellular space] + H+ [extracellular space] => Adenine [cytosol] + H+ [cytosol]
   Genes: WP_071472156.1

3. L alanine reversible transport via proton symport
   L-Alanine [extracellular space] + H+ [extracellular space] <=> L-Alanine [cytosol] + H+ [cytosol]
   Genes: WP_083399048.1

4. Alanine-Sodium symporter
   L-Alanine [extracellular space] + Sodium [extracellular space] => L-Alanine [cytosol] + Sodium [cytosol]
   Genes: WP_071472390.1

5. Aspartate transport via proton symport (2 H)
   L-Aspartate [extracellular space] + 2 H+ [extracellular space] => L-Aspartate [cytosol] + 2 H+ [cytosol]
   Genes: WP_071471527.1

6. Benzoate transport (diffusion)
   Benzoate [extracellular space] <=> Benzoate [cytosol]
   Genes: none (spontaneous)

7. Choline transport via proton symport
   Choline [extracellular space] + H+ [extracellular space] <=> Choline [cytosol] + H+ [cytosol]
   Genes: WP_071472804.1 or WP_071473033.1 or WP_083399078.1

8. CO2 transporter via diffusion
   CO2 [extracellular space] <=> CO2 [cytosol]
   Genes: none (spontaneous)

9. D lactate transport via proton symport
   H+ [extracellular space] + D-Lactate [extracellular space] <=> H+ [cytosol] + D-Lactate [cytosol]
   Genes: WP_083398964.1

10. Fumarate transport via proton symport (2 H)
   Fumarate [extracellular space] + 2 H+ [extracellular space] => Fumarate [cytosol] + 2 H+ [cytosol]
   Genes: WP_071471527.1

11. Glyceraldehyde facilitated diffusion
   D-Glyceraldehyde [extracellular space] <=> D-Glyceraldehyde [cytosol]
   Genes: WP_071471394.1

12. Glycerol transport via channel
   Glycerol [cytosol] <=> Glycerol [extracellular space]
   Genes: WP_071471394.1

13. Glycine reversible transport via proton symport
   Glycine [extracellular space] + H+ [extracellular space] <=> Glycine [cytosol] + H+ [cytosol]
   Genes: WP_083399078.1

14. Guanine reversible transport via proton symport
   Guanine [extracellular space] + H+ [extracellular space] => Guanine [cytosol] + H+ [cytosol]
   Genes: WP_071472156.1

15. H2O transport via diffusion
   H2O [extracellular space] <=> H2O [cytosol]
   Genes: none (spontaneous)

16. H2St
   Hydrogen sulfide [extracellular space] <=> Hydrogen sulfide [cytosol]
   Genes: none (spontaneous)

17. Potassium reversible transport  via proton symport
   H+ [extracellular space] + Potassium [extracellular space] => H+ [cytosol] + Potassium [cytosol]
   Genes: WP_071471359.1 or WP_071472232.1 or WP_071473748.1

18. Lactose transport via proton symport
   H+ [extracellular space] + Lactose [extracellular space] <=> H+ [cytosol] + Lactose [cytosol]

19. Malate transport via proton symport (2 H)
   2 H+ [extracellular space] + L-Malate [extracellular space] => 2 H+ [cytosol] + L-Malate [cytosol]
   Genes: WP_071471527.1

20. Melibiose transport in via symport
   H+ [extracellular space] + Melibiose [extracellular space] => H+ [cytosol] + Melibiose [cytosol]

21. Sodium proton antiporter  HNA is 11
   Sodium [cytosol] + H+ [extracellular space] => H+ [cytosol] + Sodium [extracellular space]
   Genes: WP_071471285.1 or WP_071471286.1 or WP_071471287.1 or WP_071471288.1 or WP_071471332.1 or WP_071471333.1 or WP_071472775.1 or WP_071474042.1

22. Sodium proton antiporter (H:NA is 1.5)
   2 Sodium [cytosol] + 3 H+ [extracellular space] => 3 H+ [cytosol] + 2 Sodium [extracellular space]
   Genes: WP_071473158.1

23. Ammonia reversible transport
   Ammonium [extracellular space] <=> Ammonium [cytosol]
   Genes: WP_071472151.1 (can also be spontaneous)

24. O2 transport  diffusion
   O2 [extracellular space] <=> O2 [cytosol]
   Genes: none (spontaneous)

25. Pantothenate sodium symporter
   Sodium [extracellular space] + (R)-Pantothenate [extracellular space] <=> Sodium [cytosol] + (R)-Pantothenate [cytosol]
   Genes: WP_071471491.1

26. L proline reversible transport via proton symport
   H+ [extracellular space] + L-Proline [extracellular space] <=> H+ [cytosol] + L-Proline [cytosol]
   Genes: WP_071471759.1 or WP_071471958.1 or WP_071472038.1

27. Na+/Proline-L symporter
   Sodium [extracellular space] + L-Proline [extracellular space] => Sodium [cytosol] + L-Proline [cytosol]
   Genes: WP_071471759.1 or WP_071472038.1

28. Putrescine/ornithine antiporter
   Ornithine [cytosol] + Putrescine [extracellular space] <=> Putrescine [cytosol] + Ornithine [extracellular space]
   Genes: WP_083399168.1

29. L-serine via sodium symport
   Sodium [extracellular space] + L-Serine [extracellular space] => Sodium [cytosol] + L-Serine [cytosol]
   Genes: WP_071471418.1

30. SO4t4 2
   2 Sodium [extracellular space] + Sulfate [extracellular space] => 2 Sodium [cytosol] + Sulfate [cytosol]
   Genes: WP_071473256.1

31. Spermidine transport out via proton antiport
   Spermidine [cytosol] + H+ [extracellular space] => H+ [cytosol] + Spermidine [extracellular space]
   Genes: WP_071472505.1

32. Succinate transport via proton symport (2 H)
   2 H+ [extracellular space] + Succinate [extracellular space] => 2 H+ [cytosol] + Succinate [cytosol]
   Genes: WP_071471527.1

33. Succinate transport via proton symport
   H+ [extracellular space] + Succinate [extracellular space] <=> H+ [cytosol] + Succinate [cytosol]
   Genes: WP_071471528.1

34. L-threonine  via sodium symport
   Sodium [extracellular space] + L-Threonine [extracellular space] => Sodium [cytosol] + L-Threonine [cytosol]
   Genes: WP_071471418.1

35. Uracil transport via facilated diffusion
   Uracil [extracellular space] <=> Uracil [cytosol]
   Genes: WP_071471926.1

36. Urea transport via facilitate diffusion
   Urea [extracellular space] <=> Urea [cytosol]
   Genes: WP_071471394.1

Genes: WP_071472156.1, WP_083399048.1, WP_071472390.1, WP_071471527.1, WP_071472804.1, WP_071473033.1, WP_083399078.1, WP_083398964.1, WP_071471394.1, WP_071471359.1, WP_071472232.1, WP_071473748.1, WP_071471285.1, WP_071471286.1, WP_071471287.1, WP_071471288.1, WP_071471332.1, WP_071471333.1, WP_071472775.1, WP_071474042.1, WP_071473158.1, WP_071472151.1, WP_071471491.1, WP_071471759.1, WP_071471958.1, WP_071472038.1, WP_083399168.1, WP_071471418.1, WP_071473256.1, WP_071472505.1, WP_071471528.1, WP_071471926.1

Subsystem: Transport, extracellular